EMBL GEMs Celeribacter marinus IMCC 12053: genome-scale metabolic model of Celeribacter marinus IMCC 12053
Built automatically with CarveMe from the RefSeq genome (Machado et al. 2018, PMID 30192979).

The model has 1483 reactions, 1104 metabolites and 688 genes. Metabolites by compartment: cytosol 799, periplasm 174, extracellular space 131.
The model file names no subsystems; reactions are grouped by the subsystem or pathway that their identifiers have in BiGG, VMH, KEGG or MetaCyc, so a group may be only a fragment of its pathway.

Subsystems (reactions, genes):
- Exchange and demand reactions: 132, 0
- Cofactor and Prosthetic Group Biosynthesis: 115, 93
- Cell Envelope Biosynthesis: 107, 42
- Transport, Inner Membrane: 102, 47
- Glycerophospholipid metabolism: 101, 10
- Nucleotide Salvage Pathway: 98, 47
- Alternate Carbon Metabolism: 83, 73
- Transport, Outer Membrane Porin: 62, 3
- Membrane Lipid Metabolism: 58, 25
- Transport: 46, 40
- Inorganic Ion Transport and Metabolism: 32, 23
- Arginine and proline metabolism: 29, 21
- PHAs Metabolism: 24, 2
- Transport, extracellular: 24, 8
- Purine and Pyrimidine Biosynthesis: 21, 22
- Tyrosine, Tryptophan, and Phenylalanine Metabolism: 19, 27
- Valine, leucine, and isoleucine metabolism: 18, 17
- Murein Recycling: 17, 15
- Folate Metabolism: 17, 14
- Glycolysis / Gluconeogenesis: 16, 19
- Transport, Outer Membrane: 15, 7
- Reactions with no subsystem: 15, 9
- Oxidative Phosphorylation: 15, 19
- Methionine Metabolism: 14, 10
- Histidine metabolism: 12, 13
- Threonine and Lysine Metabolism: 12, 13
- Pentose phosphate pathway: 12, 13
- Lipopolysaccharide Biosynthesis / Recycling: 11, 9
- Murein Biosynthesis: 11, 8
- Citric Acid Cycle: 10, 12
- Cysteine Metabolism: 10, 15
- Carbohydrates and related molecules: 10, 6
- Pyruvate metabolism: 9, 10
- Aromatic Compounds Degradation, B Ketoadipate pathway: 8, 8
- Glycine and Serine Metabolism: 8, 8
- Nucleotides and nucleic acids: 7, 6
- 4 hydroxyphenylacetate catabolism: 6, 3
- Nitrogen metabolism: 6, 6
- Lysine metabolism: 6, 3
- Lipids: 5, 1
- Methylglyoxal Metabolism: 5, 5
- Amino acids and related molecules: 5, 4
- Polyprenyl Metabolism: 5, 2
- Central Metabolism: 5, 9
- Anaplerotic Reactions: 5, 8
- NAD Metabolism: 5, 4
- Nucleotides: 4, 2
- Alanine and Aspartate Metabolism: 4, 7
- Amino Acid Metabolism: 4, 4
- Energy Metabolism: 4, 2
- Valine, leucine and isoleucine degradation: 4, 2
- Tyrosine metabolism: 3, 1
- Fatty Acid Degradation: 3, 2
- Vitamins and Cofactor Biosynthesis: 3, 3
- Lysine biosynthesis: 3, 2
- Nucleotide Metabolism: 3, 3
- TCA cycle: 3, 5
- Glycerolipid metabolism: 3, 5
- Glycine, serine and threonine metabolism: 3, 2
- Other Amino Acid Metabolism: 3, 4
- Fatty Acid Metabolism: 3, 0
- Folate biosynthesis: 3, 1
- Pyrimidine catabolism: 3, 2
- Fatty acid activation: 3, 1
- Fructose and mannose metabolism: 3, 2
- Galactose metabolism: 3, 0
- Glyoxylate and dicarboxylate metabolism: 3, 6
- Glycine, serine, alanine, and threonine metabolism: 3, 3
- Mannan Metabolism: 3, 1
- Propanoate metabolism: 2, 2
- Sulfur metabolism: 2, 1
- Aromatic Compound degradation: 2, 0
- Butanoate metabolism: 2, 2
- Riboflavin metabolism: 2, 3
- Glutamate metabolism: 2, 3
- Glyoxylate Metabolism: 2, 2
- Biomass and maintenance functions: 2, 3
- Gluconeogenesis: 2, 2
- Respiration: 2, 2
- Benzoate degradation: 1, 1
- Urea cycle and metabolism of amino groups: 1, 1
- Purine metabolism (De novo): 1, 2
- IMP Biosynthesis: 1, 2
- Stickland Reaction: 1, 1
- Redox Metabolism: 1, 1
- Alternate Carbon and Nitrogen source, Amines and Polyamines Metabolism: 1, 1
- UTP/CTP de novo Synthesis: 1, 1
- Phosphate and sulfur: 1, 0
- Membrane bioenergetics: 1, 0
- Photosynthesis: 1, 0
- Putative Transporters: 1, 0
- Membrane Metabolism: 1, 0
- Calvin cycle/Pentose phosphate pathway: 1, 1
- Purine metabolism: 1, 1
- Terpenoid backbone biosynthesis: 1, 1
- Channel-type facilitator: 1, 4
- Starch and sucrose metabolism: 1, 1
- Inositol phosphate metabolism: 1, 0
- 1 2 Propanediol Catabolism: 1, 1
- Inositol Metabolism: 1, 1
- Other: 1, 0
- Glutathione metabolism: 1, 1
- Vitamin B6 metabolism: 1, 1
- Pyridoxine Metabolism: 1, 1
- Pentose and glucuronate interconversions: 1, 1
- PEP-dependent transporter: 1, 0
- Secondary transporters: 1, 0
- Alanine, aspartate and glutamate metabolism: 1, 2
- Oxidoreduction of electron transfer metabolites: 1, 1
- SUCC transport: 1, 1
- FUM transport: 1, 0
- Cofactor and Prosthetic Group Metabolism: 1, 3
- Tryptophan metabolism: 1, 3
- UREA CYCLE: 1, 7
- Transport, ABC system: 1, 5

Biomass reaction Biomass reaction: 0.000215957 10-Formyltetrahydrofolate + 0.497466 L-Alanine + 0.000215957 S-Adenosyl-L-methionine + 0.286451 L-Arginine + 0.233442 L-Asparagine + 0.233442 L-Aspartate + 52.4155 ATP + 0.00504062 Calcium + 0.00504062 Chloride + 0.000557809 Coenzyme A + 9.68419e-05 Co2+ + 0.129292 CTP + 0.000686609 Cu2+ + 0.0886878 L-Cysteine + 0.0253397 DATP + 0.0261638 DCTP + 0.0261638 DGTP + 0.0253397 DTTP + 0.000215957 Flavin adenine dinucleotide oxidized + 0.00650293 Fe2+ + 0.00756142 Fe3+ + 0.254849 L-Glutamine + 0.254849 L-Glutamate + 0.59329 Glycine + 0.208303 GTP + 47.0666 H2O + 0.0917461 L-Histidine + 0.281354 L-Isoleucine + 0.189029 Potassium + 0.436303 L-Leucine + 0.332324 L-Lysine + 0.148832 L-Methionine + 0.00840103 Magnesium + 0.000215957 5,10-Methylenetetrahydrofolate + 0.000669178 Mn2+ + 9.68419e-05 Menaquinol 8 + 0.00177318 Nicotinamide adenine dinucleotide + 0.000432883 Nicotinamide adenine dinucleotide phosphate + 0.179414 L-Phenylalanine + 0.214074 L-Proline + 0.000215957 Pyridoxal 5'-phosphate + 0.000215957 Riboflavin + 0.208977 L-Serine + 0.004201 Sulfate + 0.000215957 5,6,7,8-Tetrahydrofolate + 0.000215957 Thiamine diphosphate + 0.245675 L-Threonine + 0.0550478 L-Tryptophan + 0.133541 L-Tyrosine + 0.0968419 Undecaprenyl-diphospho-N-acetylmuramoyl-(N-acetylglucosamine)-L-ala-D-glu-meso-2,6-diaminopimeloyl-D-ala-D-ala + 0.139553 UTP + 0.409798 L-Valine + 0.000330231 Zinc => 52.2462 ADP + 52.2462 H+ + 52.242 Phosphate + 0.749462 Diphosphate